MapMan bin: Protein biosynthesis > organelle machinery
Species: Zea mays
Database: MapMan bin assignment (PLAZA 5.0)
Identifier: 17.7
Parent bin: Protein biosynthesis
Child terms with annotated genes: Protein biosynthesis > organelle machinery > mitochondrial ribosome (81); Protein biosynthesis > organelle machinery > plastidial ribosome (84); Protein biosynthesis > organelle machinery > translation initiation (9); Protein biosynthesis > organelle machinery > translation elongation (11); Protein biosynthesis > organelle machinery > translation termination (19); Protein biosynthesis > organelle machinery > peptide deformylation (1)

Protein biosynthesis > organelle machinery > mitochondrial ribosome (81):
Zm00001eb318380, Zm00001eb436290, Zm00001eb321850, LOC100276559, Zm00001eb438100, LOC100285345, LOC100282366, LOC100285469, LOC100382712, LOC100284867, LOC103643027, LOC100285956, LOC100191266, LOC100281274, LOC100216725, Zm00001eb436200, LOC100283761, LOC100286104, LOC100272779, Zm00001eb103590, LOC100281473, Zm00001eb436250, LOC100273462, LOC100273323, LOC100192505,
LOC100273480, LOC100282718, Zm00001eb089870, LOC100194267, LOC100272629, HLP_3, LOC100283625, Zm00001eb276960, LOC100282480, LOC111591362, LOC100282029, Zm00001eb321840, LOC100216648, LOC100273719, LOC100285698, Zm00001eb436030, Zm00001eb385930, LOC100276267, LOC100284221, LOC101027115, LOC100194399, LOC100381882, LOC100194209, LOC100274533, LOC100283952,
LOC100191826, LOC542547, LOC100282763, LOC100280943, LOC100274437, LOC100273039, LOC100282534, LOC100283458, LOC100283328, LOC100283244, Zm00001eb436330, LOC541869, LOC100191689, Zm00001eb181640, LOC100303826, Zm00001eb439060, LOC100284384, LOC100282151, Zm00001eb438980, LOC100274273, LOC100284007, Zm00001eb003570, Zm00001eb342870, LOC100280565, LOC100281347,
Zm00001eb384400, LOC100282104, rplT_1, Zm00001eb397120, LOC100274313, LOC100274849

Protein biosynthesis > organelle machinery > plastidial ribosome (84):
- LOC100193892 (50S ribosomal protein L3, chloroplastic-like)
- LOC100193993 (30S ribosomal protein 3, chloroplastic-like)
- LOC100216899 (50S ribosomal protein L31, chloroplastic-like)
- LOC100273201 (50S ribosomal protein L24, chloroplastic-like)
- LOC100273366 (50S ribosomal protein L15, chloroplastic-like)
- LOC100274150 (50S ribosomal protein L17, chloroplastic-like)
- LOC100274162 (uncharacterized LOC100274162)
- LOC100274533 (50S ribosomal protein L10 chloroplastic)
- LOC100276580 (uncharacterized LOC100276580)
- LOC100276774 (uncharacterized LOC100276774)
- LOC100280791 (uncharacterized LOC100280791)
- LOC100280871 (50S ribosomal protein L21, chloroplastic-like)
- LOC100281329 (50S ribosomal protein L5)
- LOC100281347 (50S ribosomal protein L10-like)
- LOC100281641 (50S ribosomal protein L28, chloroplastic-like)
- LOC100282000 (30S ribosomal protein S31, chloroplastic-like)
- LOC100282029 (30S ribosomal protein S21, chloroplastic-like)
- LOC100282135 (plastid-specific 30S ribosomal protein 3)
- LOC100282171 (50S ribosomal protein L6, chloroplastic-like)
- LOC100282549 (uncharacterized LOC100282549)
- LOC100282969 (50S ribosomal protein L34-like)
- LOC100282980 (uncharacterized LOC100282980)
- LOC100282982 (uncharacterized LOC100282982)
- LOC100283210 (Pimeloyl-ACP methyl ester carboxylesterase-like)
- LOC100283221 (50S ribosomal protein L28, chloroplastic-like)
- LOC100283234 (50S ribosomal protein L4-like)
- LOC100283244 (30S ribosomal protein S13, chloroplastic-like)
- LOC100283570 (PAC)
- LOC100283777 (30S ribosomal protein S1,chloroplastic-like)
- LOC100283907 (50S ribosomal protein L1, chloroplastic-like)
- LOC100284221 (30S ribosomal protein S21, chloroplastic-like)
- LOC100284301 (50S ribosomal protein L29)
- LOC100284918 (ribosome-binding factor PSRP1, chloroplastic-like)
- LOC100284921 (50S ribosomal protein L18)
- LOC100285012 (50S ribosomal protein L9)
- LOC100285173 (50S ribosomal protein L11, chloroplastic-like)
- LOC100285347 (50S ribosomal protein L21, chloroplastic-like)
- LOC100285469 (30S ribosomal protein S21, chloroplastic-like)
- LOC100285698 (50S ribosomal protein L10, chloroplastic-like)
- LOC100285891 (Small ribosomal subunit biogenesis GTPase RsgA 1, mitochondrial-like)
- LOC100285964 (50S ribosomal protein L6, chloroplastic-like)
- LOC100286220 (30S ribosomal protein S20, chloroplastic-like)
- LOC100382451 (30S ribosomal protein S6, chloroplastic-like)
- LOC103632450 (30S ribosomal protein S10, chloroplastic)
- LOC103642224 (30S ribosomal protein S17, chloroplastic-like)
- LOC103643355 (30S ribosomal protein S5, chloroplastic-like)
- LOC103653759 (cell surface glycoprotein 1)
- LOC107275245 (50S ribosomal protein L7/L12, chloroplastic-like)
- LOC541790 (50S ribosomal protein L29, chloroplastic)
- LOC542046 (50S ribosomal protein L35, chloroplastic-like)
- LOC542469 (30S ribosomal protein S17, chloroplastic-like)
- LOC732840 (30S ribosomal protein S9 chloroplastic-like)
- rpl22 (ribosomal protein L22)
- rps18 (ribosomal protein S18)
- rps3 (ribosomal protein S3)
- rps4 (ribosomal protein S4)
- rps7 (ribosomal protein S7)
- Zm00001eb000270
- Zm00001eb009520
- Zm00001eb039100
- Zm00001eb115040
- Zm00001eb181640
- Zm00001eb226420
- Zm00001eb231240
- Zm00001eb249540
- Zm00001eb335180
- Zm00001eb342870
- Zm00001eb412340
- Zm00001eb434870
- Zm00001eb434930
- Zm00001eb435100
- Zm00001eb435640
- Zm00001eb437140
- Zm00001eb437250
- Zm00001eb437790
- Zm00001eb437960
- Zm00001eb438320
- Zm00001eb438350
- Zm00001eb439940
- Zm00001eb439960
- Zm00001eb440780
- Zm00001eb441580
- Zm00001eb442200
- Zm00001eb442730

Protein biosynthesis > organelle machinery > translation initiation (9):
- LOC100191874 (uncharacterized LOC100191874)
- LOC100193325 (embryo defective12)
- LOC100282733 (Methionyl-tRNA formyltransferase)
- LOC100384303 (uncharacterized LOC100384303)
- LOC606453 (translation initiation factor IF-2)
- Zm00001eb023760
- Zm00001eb120040
- Zm00001eb136510
- Zm00001eb195870

Protein biosynthesis > organelle machinery > translation elongation (11):
- EFTS
- LOC100192861 (uncharacterized LOC100192861)
- LOC100194026 (uncharacterized LOC100194026)
- LOC100194093 (Elongation factor Ts, mitochondrial)
- LOC100273405 (putative translation elongation/initiation factor family protein)
- LOC100282703 (elongation factor P)
- LOC100283194 (uncharacterized LOC100283194)
- LOC100284040 (elongation factor Tu)
- LOC100381906 (uncharacterized LOC100381906)
- LOC103641883 (elongation factor G-2, chloroplastic)
- LOC103646146 (elongation factor G-2, chloroplastic)

Protein biosynthesis > organelle machinery > translation termination (19):
- LOC100274396 (uncharacterized LOC100274396)
- LOC103635412 (peptide chain release factor PrfB1, chloroplastic)
- LOC100284109 (ribosome recycling factor)
- LOC100286295 (peptide chain release factor 2)
- LOC103627572 (peptide chain release factor PrfB1, chloroplastic)
- Zm00001eb223740
- LOC100216914 (peptide chain release factor 2)
- LOC109939392 (peptide chain release factor PrfB1, chloroplastic)
- Zm00001eb161150
- LOC100217177 (Ribosome-recycling factor chloroplastic)
- Zm00001eb264320
- LOC103646115 (peptide chain release factor PrfB1, chloroplastic)
- LOC103643990 (peptide chain release factor PrfB1, chloroplastic)
- LOC100282734 (uncharacterized LOC100282734)
- Zm00001eb337960
- Zm00001eb264350
- LOC103654164 (peptide chain release factor PrfB1, chloroplastic)
- LOC103654158 (peptide chain release factor PrfB1, chloroplastic)
- LOC100281737 (peptide chain release factor 2)

Protein biosynthesis > organelle machinery > peptide deformylation (1):
LOC103636114
